Organism: Rattus norvegicus (translated from human by orthology)
Evidence: text mining, prediction, high-throughput screens or automatic expansion of pathway diagrams; not curated as such by hand

Text-mined or predicted regulation:
Transcription factors without a cited paper, each regulates transcription of [this gene product]: A0A8I5ZMQ8, Egr1, Esr1, Ets1, Foxa1, Gata3, Hnf4a, Mitf, Runx1, Tal1, Tfap2c [PAZAR, DoRothEA confidence D]; A0A8I5ZY95 [RegNetwork, TRED, DoRothEA confidence D]; A6JL80, Mbd1, Srebf2 [ReMap, DoRothEA confidence D]

Target: Trap1
Identifier: Q5XHZ0
Protein name: Heat shock protein 75 kDa, mitochondrial